MapMan bin: Coenzyme metabolism > thiamine pyrophosphate biosynthesis > thiamine diphosphokinase
Species: Populus trichocarpa
Database: MapMan bin assignment (PLAZA 5.0)
Identifier: 7.2.3
Parent bin: Coenzyme metabolism > thiamine pyrophosphate biosynthesis

Genes assigned to this bin (2):
- LOC7457944 (thiamine pyrophosphokinase 1)
- LOC7478836 (thiamine pyrophosphokinase 1)
